# Lipid metabolism > fatty acid biosynthesis > mitochondrial fatty acid synthase (mtFAS) system > ketoacyl-ACP synthase (mtKAS)

Organism: Citrus clementina
Source: MapMan bin assignment (PLAZA 5.0)

Genes assigned to this bin (1):
- LOC18051409 (3-oxoacyl-[acyl-carrier-protein] synthase, mitochondrial)

Identifier: 5.1.5.5
Parent bin: Lipid metabolism > fatty acid biosynthesis > mitochondrial fatty acid synthase (mtFAS) system
